Organism: Photorhabdus luminescens. Proteins placed by automatic annotation (unreviewed entries).

Sub-pathway: L-glutamate 5-semialdehyde from L-glutamate
Step 1 of 2: glutamate 5-kinase (EC 2.7.2.11). Genes: proB (SAMN02982990_04483, A0A1G5RIV4)
  L-glutamate + ATP = L-glutamyl 5-phosphate + ADP [RHEA:14877]
Step 2 of 2: glutamate-5-semialdehyde dehydrogenase (EC 1.2.1.41). Genes: proA (SAMN02982990_04484, A0A1G5RJ96)
  L-glutamate 5-semialdehyde + phosphate + NADP(+) = L-glutamyl 5-phosphate + NADPH + H(+) [RHEA:19541]

Sub-pathway: L-proline from L-glutamate 5-semialdehyde
Step 1 of 1: pyrroline-5-carboxylate reductase (EC 1.5.1.2). Genes: proC (SAMN02982990_03161, A0A1G5R4Y0)
  L-proline + NAD(+) = (S)-1-pyrroline-5-carboxylate + NADH + 2 H(+) [RHEA:14105]
  L-proline + NADP(+) = (S)-1-pyrroline-5-carboxylate + NADPH + 2 H(+) [RHEA:14109]

Pathway: L-proline biosynthesis (amino-acid biosynthesis) in Photorhabdus luminescens.
